Organism: Porphyromonas cangingivalis. Proteins placed by automatic annotation (unreviewed entries).

Member: ribonucleoside-diphosphate reductase (EC 1.17.4.1). Genes: HQ35_02730 (A0A099WZB2), HQ35_02735 (A0A0A2F1Z1)
  a 2'-deoxyribonucleoside 5'-diphosphate + [thioredoxin]-disulfide + H2O = a ribonucleoside 5'-diphosphate + [thioredoxin]-dithiol [RHEA:23252]

Pathway: DNA replication (genetic information processing) in Porphyromonas cangingivalis.
